One subsystem of EMBL GEMs Legionella maceachernii ATCC 35300, a genome-scale metabolic model of Legionella maceachernii ATCC 35300: 8 reactions and 8 genes.
The model file names no subsystems; reactions are grouped by the subsystem or pathway that their identifiers have in BiGG, VMH, KEGG or MetaCyc, so a group may be only a fragment of its pathway.

1. Acetate kinase, EC 2.7.2.15
   Acetate + ATP <=> Acetyl phosphate + ADP  (cytosol)
   Genes: WP_058451763.1

2. Phosphotransacetylase, EC 2.3.1.8
   Acetyl-CoA + Phosphate <=> Acetyl phosphate + CoA  (cytosol)
   Genes: WP_058451764.1

3. Acetyl-CoA synthetase, EC 6.2.1.1
   Acetate + ATP + CoA => Acetyl-CoA + AMP + Diphosphate  (cytosol)
   Genes: WP_058451534.1 or WP_058452261.1

4. Lactate racemase, EC 5.1.2.1
   L-Lactate <=> D-Lactate  (cytosol)

5. D-Lactaldehyde NAD+ oxidoreductase (glutathione-formylating)
   Reduced glutathione + D-Lactaldehyde + NAD+ <=> H+ + (R)-S-Lactoylglutathione + NADH  (cytosol)
   Genes: WP_058451493.1 or WP_058453323.1

6. Oxaloacetate decarboxylase, EC 4.1.1.3
   H+ + Oxaloacetate => CO2 + Pyruvate  (cytosol)
   Genes: WP_058452543.1

7. Alcohol dehydrogenase  reverse rxn  acetaldehyde   ethanol, EC 1.1.1.71
   Acetaldehyde + H+ + NADH => Ethanol + NAD+  (cytosol)
   Genes: WP_058452532.1

8. Alcohol dehydrogenase (ethanol), EC 1.1.1.71
   Ethanol + NAD+ <=> Acetaldehyde + H+ + NADH  (cytosol)
   Genes: WP_058452532.1 or WP_058453323.1

Genes: WP_058451763.1, WP_058451534.1, WP_058452261.1, WP_058452532.1, WP_058453323.1, WP_058451493.1, WP_058452543.1, WP_058451764.1

Subsystem: Pyruvate metabolism